Vesicle trafficking > endocytic trafficking > ESCRT-mediated sorting > ESCRT-III complex > component VPS20
Eragrostis curvula, MapMan bin assignment (PLAZA 5.0)

Identifier: 22.4.1.3.1
Parent bin: Vesicle trafficking > endocytic trafficking > ESCRT-mediated sorting > ESCRT-III complex

Genes assigned to this bin (1):
- EJB05_20970
